MapMan bin: Cell cycle organisation > cell cycle control > regulation > MuvB/DREAM regulatory complexes
Species: Aquilegia oxysepala
Database: MapMan bin assignment (PLAZA 5.0)
Identifier: 13.1.2.1
Parent bin: Cell cycle organisation > cell cycle control > regulation
Child terms with annotated genes: Cell cycle organisation > cell cycle control > regulation > MuvB/DREAM regulatory complexes > component ALY (3); Cell cycle organisation > cell cycle control > regulation > MuvB/DREAM regulatory complexes > component LIN52-like (3); Cell cycle organisation > cell cycle control > regulation > MuvB/DREAM regulatory complexes > component TCX5/6 (2); Cell cycle organisation > cell cycle control > regulation > MuvB/DREAM regulatory complexes > E2F-DP dimer (5)

Cell cycle organisation > cell cycle control > regulation > MuvB/DREAM regulatory complexes > component ALY (3):
Aqoxy2G01252, Aqoxy2G03054, Aqoxy5G00670

Cell cycle organisation > cell cycle control > regulation > MuvB/DREAM regulatory complexes > component LIN52-like (3):
Aqoxy5G01031, Aqoxy6G01687, Aqoxy6G01688

Cell cycle organisation > cell cycle control > regulation > MuvB/DREAM regulatory complexes > component TCX5/6 (2):
Aqoxy7G01584, Aqoxy7G03825

Cell cycle organisation > cell cycle control > regulation > MuvB/DREAM regulatory complexes > E2F-DP dimer (5):
Aqoxy3G02873 Aqoxy2G01751 Aqoxy4G02680 Aqoxy1G01153 Aqoxy6G02305
